A KEGG organism pathway
Organism: Corynebacterium urealyticum DSM 7111 (Prokaryotes > Bacteria > Actinomycetota > Corynebacterium)
The steps and any description are KEGG's general ones. This genome's genes are matched to them by orthology.

Reactions:
L-Glutamate => L-Glutamyl 5-phosphate. ATP + L-Glutamate <=> ADP + L-Glutamyl 5-phosphate (R00239, EC 2.7.2.11). Catalysed by glutamate 5-kinase: CU7111_1345.
L-Glutamyl 5-phosphate => L-Glutamate 5-semialdehyde. L-Glutamate 5-semialdehyde + Orthophosphate + NADP+ <=> L-Glutamyl 5-phosphate + NADPH + H+ (R03313, EC 1.2.1.41). Catalysed by glutamate-5-semialdehyde dehydrogenase: proA (CU7111_1344).

Name of this pathway: Carbapenem biosynthesis - Corynebacterium urealyticum DSM 7111
KEGG pathway cua00332
Class: Metabolism > Biosynthesis of other secondary metabolites
